Aromatic Acid Breakdown in Salinicola socius SMB35
Subsystem of EMBL GEMs Salinicola socius SMB35, a genome-scale metabolic model of Salinicola socius SMB35. It holds 3 reactions and 3 genes.
The model file names no subsystems; reactions are grouped by the subsystem or pathway that their identifiers have in BiGG, VMH, KEGG or MetaCyc, so a group may be only a fragment of its pathway.

1. HPA permease
   H+ [periplasm] + 3 Hydroxyphenylacetic acid [periplasm] -> H+ [cytosol] + 3 Hydroxyphenylacetic acid [cytosol]
   Genes: WP_075569922.1

2. HPA monooxygenase, EC 1.14.14.9
   H+ + Nicotinamide adenine dinucleotide - reduced + O2 + 3 Hydroxyphenylacetic acid -> H2O + Nicotinamide adenine dinucleotide + 3-4-Dihydroxyphenylacetate  (cytosol)

3. Phenylacetic acid transport via outer membrane porin
   Phenylacetic acid [extracellular space] <-> Phenylacetic acid [periplasm]
   Genes: WP_075571196.1 or WP_075571290.1